Gut microbiome atlas model msp_0680c: Reactions with no subsystem (part 3 of 3)
Organism: Muribaculaceae bacterium sp8 (metagenomic species pangenome msp_0680c)
453 reactions.

- NADPH + H+ + 3-Oxooctadecanoyl-[acyl-carrier protein] => NADP + R-3-Hydroxyoctadecanoyl-acyl-carrierprotein- in the cytosol. 3-oxoacyl-[acyl-carrier-protein] reductase (n-C18:0) (EC 1.1.1.100), no gene assigned.
- NADPH + H+ + 3-oxo-cis-vacc-11-enoyl-[acyl-carrier protein] => NADP + (R)-3-hydroxy-cis-vacc-11-enoyl-[acyl-carrier protein] in the cytosol. 3-oxoacyl-[acyl-carrier-protein] reductase (n-C18:1) (EC 1.1.1.100), no gene assigned.
- NADPH + H+ + Acetoacetyl-ACP => NADP + (R)-3-Hydroxyacyl-[acyl-carrier protein] in the cytosol. 3-oxoacyl-[acyl-carrier-protein] reductase (n-C4:0) (EC 1.1.1.100), no gene assigned.
- S-Adenosyl-L-methionine + S + Dethiobiotin => L-Methionine + H+ + BIOT + 5'-Deoxyadenosine in the cytosol. Biotin synthase (EC 2.8.1.6), no gene assigned.
- ATP + 1,2-Diacyl-sn-glycerol didodecanoyl => ADP + 1,2-didodecanoyl-sn-glycerol 3-phosphate in the cytosol. diacylglycerol kinase (n-C12:0) (EC 2.7.1.107), no gene assigned.
- H2O + 1,2-didodecanoyl-sn-glycerol 3-phosphate => H+ + ddca + 2-dodecanoyl-sn-glycerol 3-phosphate in the cytosol. Phospholipase A1 (phosphatidate, n-C12:0) (periplasm) (EC 3.1.1.32), no gene assigned.
- H2O + 2-dodecanoyl-sn-glycerol 3-phosphate => H+ + Glycerol-3-phosphate + ddca in the cytosol. Lysophospholipase L2 (2-acylglycerophosphotidate, n-C12:0) (EC 3.1.1.5), no gene assigned.
- H2O + 1,2-didodecanoyl-sn-glycerol 3-phosphate => H+ + ddca + 1-dodecanoyl-sn-glycerol 3-phosphate in the cytosol. Phospholipase A2 (phosphatidate, n-C12:0) (periplasm) (EC 3.1.1.4), no gene assigned.
- Dodecanoyl-ACP + 1-dodecanoyl-sn-glycerol 3-phosphate => ACP + 1,2-didodecanoyl-sn-glycerol 3-phosphate in the cytosol. 1-tetradecanoyl-sn-glycerol 3-phosphate O-acyltransferase (n-C12:0) (EC 2.3.1.51), no gene assigned.
- H2O + 1-dodecanoyl-sn-glycerol 3-phosphate => H+ + Glycerol-3-phosphate + ddca in the cytosol. Lysophospholipase L1 (2-acylglycerophosphotidate, n-C12:0) (periplasm) (EC 3.1.1.5), no gene assigned.
- ATP + 1,2-Diacyl-sn-glycerol ditetradecanoyl => ADP + 1,2-ditetradecanoyl-sn-glycerol 3-phosphate in the cytosol. diacylglycerol kinase (n-C14:0) (EC 2.7.1.107), no gene assigned.
- H2O + 1,2-ditetradecanoyl-sn-glycerol 3-phosphate => H+ + Myristic acid + 2-tetradecanoyl-sn-glycerol 3-phosphate in the cytosol. Phospholipase A1 (phosphatidate, n-C14:0) (periplasm) (EC 3.1.1.32), no gene assigned.
- H2O + 2-tetradecanoyl-sn-glycerol 3-phosphate => H+ + Glycerol-3-phosphate + Myristic acid in the cytosol. Lysophospholipase L2 (2-acylglycerophosphotidate, n-C14:0) (EC 3.1.1.5), no gene assigned.
- H2O + 1,2-ditetradecanoyl-sn-glycerol 3-phosphate => H+ + Myristic acid + 1-tetradecanoyl-sn-glycerol 3-phosphate in the cytosol. Phospholipase A2 (phosphatidate, n-C14:0) (periplasm) (EC 3.1.1.4), no gene assigned.
- Myristoyl-ACP + 1-tetradecanoyl-sn-glycerol 3-phosphate => ACP + 1,2-ditetradecanoyl-sn-glycerol 3-phosphate in the cytosol. 1-tetradecanoyl-sn-glycerol 3-phosphate O-acyltransferase (n-C14:0) (EC 2.3.1.51), no gene assigned.
- H2O + 1-tetradecanoyl-sn-glycerol 3-phosphate => H+ + Glycerol-3-phosphate + Myristic acid in the cytosol. Lysophospholipase L1 (2-acylglycerophosphotidate, n-C14:0) (periplasm) (EC 3.1.1.5), no gene assigned.
- Myristoyl-CoA + 1-tetradecanoyl-sn-glycerol 3-phosphate => CoA + 1,2-ditetradecanoyl-sn-glycerol 3-phosphate in the cytosol. myristoyl-1-acylglycerol-3-phosphate O-acyltransferase (EC 2.3.1.51), no gene assigned.
- ATP + 1,2-Diacyl-sn-glycerol ditetradec-7-enoyl => ADP + 1,2-ditetradec-7-enoyl-sn-glycerol 3-phosphate in the cytosol. diacylglycerol kinase (n-C14:1) (EC 2.7.1.107), no gene assigned.
- ATP + 1,2-Diacyl-sn-glycerol dihexadecanoyl => ADP + 1,2-dihexadecanoyl-sn-glycerol 3-phosphate in the cytosol. diacylglycerol kinase (n-C16:0) (EC 2.7.1.107), no gene assigned.
- H2O + 1,2-dihexadecanoyl-sn-glycerol 3-phosphate => H+ + Palmitate + 2-hexadecanoyl-sn-glycerol 3-phosphate in the cytosol. Phospholipase A1 (phosphatidate, n-C16:0) (periplasm) (EC 3.1.1.32), no gene assigned.
- H2O + 2-hexadecanoyl-sn-glycerol 3-phosphate => H+ + Glycerol-3-phosphate + Palmitate in the cytosol. Lysophospholipase L2 (2-acylglycerophosphotidate, n-C16:0) (EC 3.1.1.5), no gene assigned.
- H2O + 1,2-dihexadecanoyl-sn-glycerol 3-phosphate => H+ + Palmitate + 1-hexadecanoyl-sn-glycerol 3-phosphate in the cytosol. Phospholipase A2 (phosphatidate, n-C16:0) (periplasm) (EC 3.1.1.4), no gene assigned.
- Palmitoyl-ACP + 1-hexadecanoyl-sn-glycerol 3-phosphate => ACP + 1,2-dihexadecanoyl-sn-glycerol 3-phosphate in the cytosol. 1-hexadecanoyl-sn-glycerol 3-phosphate O-acyltransferase (n-C16:0) (EC 2.3.1.51), no gene assigned.
- H2O + 1-hexadecanoyl-sn-glycerol 3-phosphate => H+ + Glycerol-3-phosphate + Palmitate in the cytosol. Lysophospholipase L1 (2-acylglycerophosphotidate, n-C16:0) (periplasm) (EC 3.1.1.5), no gene assigned.
- Palmitoyl-CoA + 1-hexadecanoyl-sn-glycerol 3-phosphate => CoA + 1,2-dihexadecanoyl-sn-glycerol 3-phosphate in the cytosol. palmitoyl-1-acylglycerol-3-phosphate O-acyltransferase (EC 2.3.1.51), no gene assigned.
- ATP + 1,2-Diacyl-sn-glycerol dihexadec-9-enoyl => ADP + 1,2-dihexadec-9-enoyl-sn-glycerol 3-phosphate in the cytosol. diacylglycerol kinase (n-C16:1) (EC 2.7.1.107), no gene assigned.
- H2O + 1,2-dihexadec-9-enoyl-sn-glycerol 3-phosphate => H+ + hexadecenoate + 2-hexadec-9-enoyl-sn-glycerol 3-phosphate in the cytosol. Phospholipase A1 (phosphatidate, n-C16:1) (periplasm) (EC 3.1.1.32), no gene assigned.
- H2O + 2-hexadec-9-enoyl-sn-glycerol 3-phosphate => H+ + Glycerol-3-phosphate + hexadecenoate in the cytosol. Lysophospholipase L2 (2-acylglycerophosphotidate, n-C16:1) (EC 3.1.1.5), no gene assigned.
- H2O + 1,2-dihexadec-9-enoyl-sn-glycerol 3-phosphate => H+ + hexadecenoate + 1-hexadec-9-enoyl-sn-glycerol 3-phosphate in the cytosol. Phospholipase A2 (phosphatidate, n-C16:1) (periplasm) (EC 3.1.1.4), no gene assigned.
- Hexadecenoyl-ACP + 1-hexadec-9-enoyl-sn-glycerol 3-phosphate => ACP + 1,2-dihexadec-9-enoyl-sn-glycerol 3-phosphate in the cytosol. 1-hexadec-7-enoyl-sn-glycerol 3-phosphate O-acyltransferase (n-C16:1) (EC 2.3.1.51), no gene assigned.
- H2O + 1-hexadec-9-enoyl-sn-glycerol 3-phosphate => H+ + Glycerol-3-phosphate + hexadecenoate in the cytosol. Lysophospholipase L1 (2-acylglycerophosphotidate, n-C16:1) (periplasm) (EC 3.1.1.5), no gene assigned.
- ATP + 1,2-Diacyl-sn-glycerol dioctadecanoyl => ADP + 1,2-dioctadecanoyl-sn-glycerol 3-phosphate in the cytosol. diacylglycerol kinase (n-C18:0) (EC 2.7.1.107), no gene assigned.
- ATP + 1,2-Diacyl-sn-glycerol dioctadec-11-enoyl => ADP + 1,2-dioctadec-11-enoyl-sn-glycerol 3-phosphate in the cytosol. diacylglycerol kinase (n-C18:1) (EC 2.7.1.107), no gene assigned.
- ATP + CoA + H+ + Decanoate => PPi + AMP + Decanoyl-CoA in the cytosol. fatty-acid-CoA ligase (decanoate transport via vectoral Co-A coupling) (EC 6.2.1.3), no gene assigned.
- ATP + CoA + H+ + Hexanoate => PPi + AMP + Hexanoyl-CoA in the cytosol. fatty-acid-CoA ligase (hexanoate transport via vectoral Co-A coupling) (EC 6.2.1.3), no gene assigned.
- ATP + CoA + H+ + octanoate => PPi + AMP + Octanoyl-CoA in the cytosol. fatty-acid-CoA ligase (octanoate transport via vectoral Co-A coupling) (EC 6.2.1.3), no gene assigned.
- H2O + Glycerophosphoserine => L-Serine + Glycerol-3-phosphate in the cytosol. Glycerophosphodiester phosphodiesterase (Glycerophosphoserine) (EC 3.1.4.46), no gene assigned.
- L-Serine + CDP-diacylglycerol => CMP + phosphatidylserine (Ecoli) in the cytosol. Phosphatidylserine syntase (Ecoli) (EC 2.7.8.8), no gene assigned.
- H+ + phosphatidylserine (Ecoli) => CO2 + Phosphatidylethanolamine (Ecoli) in the cytosol. Phosphatidylserine decarboxylase (Ecoli) (EC 4.1.1.65), no gene assigned.
- ATP + L-Lysine + H+ + tRNA(Lys) => PPi + AMP + L-Lysine-tRNA (Lys) in the cytosol. Lysyl-tRNA synthetase (EC 6.1.1.6), no gene assigned.
- H2O + two disacharide linked murein units, pentapeptide crosslinked tetrapeptide (A2pm->D-ala) (middle of chain) <=> Ala-Ala + two disacharide linked murein units, tripeptide crosslinked tetrapeptide (A2pm->D-ala) (middle of chain) in the cytosol. murein L,D-carboxypeptidase (murein5px4p) (periplasm) (EC 3.4.17.13), no gene assigned.
- H2O + two linked disacharide pentapeptide murein units (uncrosslinked, middle of chain) <=> Ala-Ala + two linked disacharide pentapeptide and tripeptide murein units (uncrosslinked, middle of chain) in the cytosol. murein L,D-carboxypeptidase (murein5p5p) (periplasm) (EC 3.4.17.13), no gene assigned.
- H2O + two disacharide linked murein units, pentapeptide corsslinked tripeptide (A2pm->A2pm) (middle of chain) <=> Ala-Ala + two disacharide linked murein units, tripeptide crosslinked tripeptide (A2pm->A2pm) (middle of chain) in the cytosol. murein L,D-carboxypeptidase (murein5px3p) (periplasm) (EC 3.4.17.13), no gene assigned.
- H2O + dIMP => Phosphate + H+ + Deoxyinosine in the cytosol. 5'-nucleotidase (dIMP) (EC 3.1.3.5), no gene assigned.
- H2O + GTP => H+ + Guanosine + Triphosphate in the cytosol. Nucleoside triphosphate tripolyhydrolase (EC 3.1.5.1), no gene assigned.
- ADP + H+ + Triphosphate => ATP + PPi in the cytosol. ATP:polyphosphate phosphotransferase (EC 2.7.4.1), no gene assigned.
- AMP + H+ + Triphosphate <=> ADP + PPi in the cytosol. adenylate kinase (Inorganic triphosphate) (EC 2.7.4.3), no gene assigned.
- H2O + Phosphatidylglycerol didodecanoyl => H+ + ddca + 2-Acyl-sn-glycero-3-phosphoglycerol dodecanoyl in the cytosol. Phospholipase A1 (phosphatidylglycerol, n-C12:0) (periplasm) (EC 3.1.1.32), no gene assigned.
- H2O + 2-Acyl-sn-glycero-3-phosphoglycerol dodecanoyl => H+ + ddca + Glycerophosphoglycerol in the cytosol. Lysophospholipase L2 (2-acylglycerophosphoglycerol, n-C12:0) (EC 3.1.1.5), no gene assigned.
- H2O + Glycerophosphoglycerol => Glycerol-3-phosphate + Glycerol in the cytosol. Glycerophosphodiester phosphodiesterase (Glycerophosphoglycerol) (EC 3.1.4.46), no gene assigned.
- H2O + Phosphatidylglycerol ditetradecanoyl => H+ + Myristic acid + 2-Acyl-sn-glycero-3-phosphoglycerol tetradecanoyl in the cytosol. Phospholipase A1 (phosphatidylglycerol, n-C14:0) (periplasm) (EC 3.1.1.32), no gene assigned.
- H2O + 2-Acyl-sn-glycero-3-phosphoglycerol tetradecanoyl => H+ + Glycerophosphoglycerol + Myristic acid in the cytosol. Lysophospholipase L2 (2-acylglycerophosphoglycerol, n-C14:0) (EC 3.1.1.5), no gene assigned.
- H2O + Phosphatidylglycerol ditetradec-7-enoyl => H+ + tetradecenoate + 2-Acyl-sn-glycero-3-phosphoglycerol tetradec-7-enoyl in the cytosol. Phospholipase A1 (phosphatidylglycerol, n-C14:1) (periplasm) (EC 3.1.1.32), no gene assigned.
- H2O + 2-Acyl-sn-glycero-3-phosphoglycerol tetradec-7-enoyl => H+ + Glycerophosphoglycerol + tetradecenoate in the cytosol. Lysophospholipase L2 (2-acylglycerophosphoglycerol, n-C14:1) (EC 3.1.1.5), no gene assigned.
- H2O + Phosphatidylglycerol dihexadecanoyl => H+ + Palmitate + 2-Acyl-sn-glycero-3-phosphoglycerol hexadecanoyl in the cytosol. Phospholipase A1 (phosphatidylglycerol, n-C16:0) (periplasm) (EC 3.1.1.32), no gene assigned.
- H2O + 2-Acyl-sn-glycero-3-phosphoglycerol hexadecanoyl => H+ + Palmitate + Glycerophosphoglycerol in the cytosol. Lysophospholipase L2 (2-acylglycerophosphoglycerol, n-C16:0) (EC 3.1.1.5), no gene assigned.
- H2O + Phosphatidylglycerol dihexadec-9-enoyl => H+ + hexadecenoate + 2-Acyl-sn-glycero-3-phosphoglycerol hexadec-9-enoyl in the cytosol. Phospholipase A1 (phosphatidylglycerol, n-C16:1) (periplasm) (EC 3.1.1.32), no gene assigned.
- H2O + 2-Acyl-sn-glycero-3-phosphoglycerol hexadec-9-enoyl => H+ + Glycerophosphoglycerol + hexadecenoate in the cytosol. Lysophospholipase L2 (2-acylglycerophosphoglycerol, n-C16:1) (EC 3.1.1.5), no gene assigned.
- H2O + Phosphatidylglycerol dioctadecanoyl => H+ + ocdca + 2-Acyl-sn-glycero-3-phosphoglycerol octadecanoyl in the cytosol. Phospholipase A1 (phosphatidylglycerol, n-C18:0) (periplasm) (EC 3.1.1.32), no gene assigned.
- H2O + 2-Acyl-sn-glycero-3-phosphoglycerol octadecanoyl => H+ + ocdca + Glycerophosphoglycerol in the cytosol. Lysophospholipase L2 (2-acylglycerophosphoglycerol, n-C18:0) (EC 3.1.1.5), no gene assigned.
- H2O + Phosphatidylglycerol dioctadec-11-enoyl => H+ + octadecenoate + 2-Acyl-sn-glycero-3-phosphoglycerol octadec-11-enoyl in the cytosol. Phospholipase A1 (phosphatidylglycerol, n-C18:1) (periplasm) (EC 3.1.1.32), no gene assigned.
- H2O + 2-Acyl-sn-glycero-3-phosphoglycerol octadec-11-enoyl => H+ + Glycerophosphoglycerol + octadecenoate in the cytosol. Lysophospholipase L2 (2-acylglycerophosphoglycerol, n-C18:1) (EC 3.1.1.5), no gene assigned.
- H2O + Phosphatidylglycerol didodecanoyl => H+ + ddca + 1-Acyl-sn-glycero-3-phosphoglycerol dodecanoyl in the cytosol. Phospholipase A2 (phosphatidylglycerol, n-C12:0) (periplasm) (EC 3.1.1.4), no gene assigned.
- H2O + 1-Acyl-sn-glycero-3-phosphoglycerol dodecanoyl => H+ + ddca + Glycerophosphoglycerol in the cytosol. Lysophospholipase L1 (2-acylglycerophosphoglycerol, n-C12:0) (periplasm) (EC 3.1.1.5), no gene assigned.
- H2O + Phosphatidylglycerol ditetradecanoyl => H+ + Myristic acid + 1-Acyl-sn-glycero-3-phosphoglycerol tetradecanoyl in the cytosol. Phospholipase A2 (phosphatidylglycerol, n-C14:0) (periplasm) (EC 3.1.1.4), no gene assigned.
- H2O + 1-Acyl-sn-glycero-3-phosphoglycerol tetradecanoyl => H+ + Glycerophosphoglycerol + Myristic acid in the cytosol. Lysophospholipase L1 (2-acylglycerophosphoglycerol, n-C14:0) (periplasm) (EC 3.1.1.5), no gene assigned.
- H2O + Phosphatidylglycerol ditetradec-7-enoyl => H+ + tetradecenoate + 1-Acyl-sn-glycero-3-phosphoglycerol tetradec-7-enoyl in the cytosol. Phospholipase A2 (phosphatidylglycerol, n-C14:1) (periplasm) (EC 3.1.1.4), no gene assigned.
- H2O + 1-Acyl-sn-glycero-3-phosphoglycerol tetradec-7-enoyl => H+ + Glycerophosphoglycerol + tetradecenoate in the cytosol. Lysophospholipase L1 (2-acylglycerophosphoglycerol, n-C14:1) (periplasm) (EC 3.1.1.5), no gene assigned.
- H2O + Phosphatidylglycerol dihexadecanoyl => H+ + Palmitate + 1-Acyl-sn-glycero-3-phosphoglycerol hexadecanoyl in the cytosol. Phospholipase A2 (phosphatidylglycerol, n-C16:0) (periplasm) (EC 3.1.1.4), no gene assigned.
- H2O + 1-Acyl-sn-glycero-3-phosphoglycerol hexadecanoyl => H+ + Palmitate + Glycerophosphoglycerol in the cytosol. Lysophospholipase L1 (2-acylglycerophosphoglycerol, n-C16:0) (periplasm) (EC 3.1.1.5), no gene assigned.
- H2O + Phosphatidylglycerol dihexadec-9-enoyl => H+ + hexadecenoate + 1-Acyl-sn-glycero-3-phosphoglycerol hexadec-9-enoyl in the cytosol. Phospholipase A2 (phosphatidylglycerol, n-C16:1) (periplasm) (EC 3.1.1.4), no gene assigned.
- H2O + 1-Acyl-sn-glycero-3-phosphoglycerol hexadec-9-enoyl => H+ + Glycerophosphoglycerol + hexadecenoate in the cytosol. Lysophospholipase L1 (2-acylglycerophosphoglycerol, n-C16:1) (periplasm) (EC 3.1.1.5), no gene assigned.
- H2O + Phosphatidylglycerol dioctadecanoyl => H+ + ocdca + 1-Acyl-sn-glycero-3-phosphoglycerol octadecanoyl in the cytosol. Phospholipase A2 (phosphatidylglycerol, n-C18:0) (periplasm) (EC 3.1.1.4), no gene assigned.
- H2O + 1-Acyl-sn-glycero-3-phosphoglycerol octadecanoyl => H+ + ocdca + Glycerophosphoglycerol in the cytosol. Lysophospholipase L1 (2-acylglycerophosphoglycerol, n-C18:0) (periplasm) (EC 3.1.1.5), no gene assigned.
- H2O + Phosphatidylglycerol dioctadec-11-enoyl => H+ + octadecenoate + 1-Acyl-sn-glycero-3-phosphoglycerol octadec-11-enoyl in the cytosol. Phospholipase A2 (phosphatidylglycerol, n-C18:1) (periplasm) (EC 3.1.1.4), no gene assigned.
- H2O + 1-Acyl-sn-glycero-3-phosphoglycerol octadec-11-enoyl => H+ + Glycerophosphoglycerol + octadecenoate in the cytosol. Lysophospholipase L1 (2-acylglycerophosphoglycerol, n-C18:1) (periplasm) (EC 3.1.1.5), no gene assigned.
- ATP + Phosphate + H+ <=> ADP + PPi in the cytosol. polyphosphate kinase (EC 2.7.4.1), no gene assigned.
- H2O + UDP-N-acetylglucosamine => UMP + N-Acetyl-D-glucosamine1-phosphate in the cytosol. UDP-N-acetyl-D-glucosamine pyrophosphohydrolase (periplasm) (EC 3.6.1.45), no gene assigned.
- H2O + UDP-galactose => UMP + D-Galactose 1-phosphate in the cytosol. UDPgalactose pyrophosphohydrolase (EC 3.6.1.45), no gene assigned.
- H2O + UDPglucuronate => UMP + D-Glucuronate 1-phosphate in the cytosol. UDP-D-glucuronate pyrophosphohydrolase (periplasm) (EC 3.6.1.45), no gene assigned.
- Amylose <=> Glycogen in the cytosol. 1,4-alpha-glucan branching enzyme (EC 2.4.1.18), no gene assigned.
- Phosphate + H+ + Glycogen <=> Glucose-1-phosphate + glycogen(n-1) in the cytosol. cpd00155 phosphorylase (EC 2.4.1.1), no gene assigned.
- Phosphate + H+ + branching glycogen <=> Glucose-1-phosphate + glycogen(n-1)branch in the cytosol. glycogen phosphorylase (EC 2.4.1.1), no gene assigned.
- ADPglucose + glycogen(n-1) <=> ADP + Glycogen in the cytosol. glycogen synthase (ADPGlc) (EC 2.4.1.21), no gene assigned.
- Glycogen <=> branching glycogen in the cytosol. 1,4-alpha-glucan branching enzyme (glycogen -> bglycogen) (EC 2.4.1.18), no gene assigned.
- UDP-glucose + glycogen(n-1) <=> UDP + Glycogen in the cytosol. glycogen synthase (UDPGlc) (EC 2.4.1.11), no gene assigned.
- NADH + L-Glutamyl 5-phosphate <=> NAD + Phosphate + L-Glutamate5-semialdehyde in the cytosol. glutamate-5-semialdehyde dehydrogenase (EC 1.2.1.41), no gene assigned.
- ATP + CoA + H+ + hexacosanoate => PPi + AMP + Hexacosanoyl-CoA in the cytosol. fatty-acid--CoA ligase (n-C26:0), peroxisomal (EC 6.2.1.3), no gene assigned.
- ATP + CoA + H+ + tetracosanoate => PPi + AMP + Lignoceroyl-CoA in the cytosol. fatty-acid--CoA ligase (n-C24:0), peroxisomal (EC 6.2.1.3), no gene assigned.
- ATP + CoA + H+ + octadecynoate => PPi + AMP + Octadecynoyl-CoA in the cytosol. fatty-acid--CoA ligase (octadecynoate) (EC 6.2.1.3), no gene assigned.
- NADH + H+ + Ubiquinone-6 => NAD + Ubiquinol-6 in the cytosol. NADH dehydrogenase, mitochondrial (EC 1.6.99.3), no gene assigned.
- S + Dethiobiotin => 2 H+ + BIOT in the cytosol. biotin synthase (EC 2.8.1.6), no gene assigned.
- AIR => Phosphate + Glycolaldehyde + Toxopyrimidine in the cytosol. 4-amino-5-hydroxymethyl-2-methylpyrimidine synthetase, no gene assigned.
- S-Adenosyl-L-methionine + Cytosine => S-Adenosyl-homocysteine + H+ + 5-Methylcytosine in the cytosol. cytosine 5-methyltransferase (EC 2.1.1.37), no gene assigned.
- 2,3-Dihydroxy-3-methylvalerate => H2O + (R)-2-Oxo-3-methylpentanoate in the cytosol. dihydroxy-acid dehydratase (2,3-dihydroxy-3-methylpentanoate) (EC 4.2.1.9), no gene assigned.
- Starch <=> Dextrin in the cytosol. alpha-amylase (EC 3.2.1.1), no gene assigned.
- 2 H2O + Arabinan <=> 3 L-Arabinose in the cytosol. alpha-N-arabinofuranosidase (EC 3.2.1.55), no gene assigned.
- H2O + 1,4-beta-D-Xylan <=> Xylose in the cytosol. xylan 1,4-beta-xylosidase (EC 3.2.1.37), no gene assigned.
- ATP + CoA + Fatty acid (Iso-C16:1) => PPi + AMP + Iso-C16:1 CoA in the cytosol. fatty-acid--CoA ligase (Iso-C16:1) (EC 6.2.1.3), no gene assigned.
- ATP + CoA + Fatty acid (Anteiso-C17:1) => PPi + AMP + Anteiso-C17:1 CoA in the cytosol. fatty-acid--CoA ligase (anteiso-C17:1) (EC 6.2.1.3), no gene assigned.
- ATP + CoA + Fatty acid (Iso-C17:1) => PPi + AMP + Iso-C17:1 CoA in the cytosol. fatty-acid--CoA ligase (Iso-C17:1) (EC 6.2.1.3), no gene assigned.
- H2O + CMP + H+ => NH3 + UMP in the cytosol. dCMP deaminase (CMP) (EC 3.5.4.12), no gene assigned.
- NAD + GTP => NADP + GDP in the cytosol. NAD kinase (GTP) (EC 2.7.1.23), no gene assigned.
- NAD + dGTP => NADP + dGDP in the cytosol. NAD kinase (dGTP) (EC 2.7.1.23), no gene assigned.
- NAD + TTP => NADP + dTDP in the cytosol. NAD kinase (dTTP) (EC 2.7.1.23), no gene assigned.
- H2O + ATP + Cbl <=> Phosphate + PPi + Calomide in the cytosol. cob(I)alamin adenosyltransferase (EC 2.5.1.17), no gene assigned.
- 45 CDPglycerol + N-Acetyl-beta-D-mannosaminyl-1,4-N-acetyl-D- glucosaminyldiphosphoundecaprenol => 45 CMP + Prenol-45n teichoic acid in the cytosol. CDP-glycerol:poly(glycerophosphate) glycerophosphotransferase (EC 2.7.8.12), no gene assigned.
- CO2 + Diisoheptadecanoylphosphatidylethanolamine => 2 H+ + Diisoheptadecanoylphosphatidylserine in the cytosol. isoheptadecanoyl-phosphatidylserine decarboxylase (EC 4.1.1.65), no gene assigned.
- CO2 + Dianteisoheptadecanoylphosphatidylethanolamine => 2 H+ + Dianteisoheptadecanoylphosphatidylserine in the cytosol. anteisoheptadecanoyl-phosphatidylserine decarboxylase (EC 4.1.1.65), no gene assigned.
- CO2 + Diisotetradecanoylphosphatidylethanolamine => 2 H+ + Diisotetradecanoylphosphatidylserine in the cytosol. isotetradecanoyl-phosphatidylserine decarboxylase (EC 4.1.1.65), no gene assigned.
- CO2 + Diisopentadecanoylphosphatidylethanolamine => 2 H+ + Diisopentadecanoylphosphatidylserine in the cytosol. isopentadecanoyl-phosphatidylserine decarboxylase (EC 4.1.1.65), no gene assigned.
- CO2 + Dianteisopentadecanoylphosphatidylethanolamine => 2 H+ + Dianteisopentadecanoylphosphatidylserine in the cytosol. anteisopentadecanoyl-phosphatidylserine decarboxylase (EC 4.1.1.65), no gene assigned.
- CO2 + Diisohexadecanoylphosphatidylethanolamine => 2 H+ + Diisohexadecanoylphosphatidylserine in the cytosol. isohexadecanoyl-phosphatidylserine decarboxylase (EC 4.1.1.65), no gene assigned.
- ATP + 1,2-Diisoheptadecanoyl-sn-glycerol => ADP + 1,2-diisoheptadecanoyl-sn-glycerol 3-phosphate in the cytosol. isoheptadecanoyl-Diacylglycerol kinase (EC 2.7.1.107), no gene assigned.
- ATP + 1,2-Dianteisoheptadecanoyl-sn-glycerol => ADP + 1,2-dianteisoheptadecanoyl-sn-glycerol 3-phosphate in the cytosol. anteisoheptadecanoyl-Diacylglycerol kinase (EC 2.7.1.107), no gene assigned.
- ATP + 1,2-Diisotetradecanoyl-sn-glycerol => ADP + 1,2-diisotetradecanoyl-sn-glycerol 3-phosphate in the cytosol. isotetradecanoyl-Diacylglycerol kinase (EC 2.7.1.107), no gene assigned.
- ATP + 1,2-Diisopentadecanoyl-sn-glycerol => ADP + 1,2-diisopentadecanoyl-sn-glycerol 3-phosphate in the cytosol. isopentadecanoyl-Diacylglycerol kinase (EC 2.7.1.107), no gene assigned.
- ATP + 1,2-Dianteisopentadecanoyl-sn-glycerol => ADP + 1,2-dianteisopentadecanoyl-sn-glycerol 3-phosphate in the cytosol. anteisopentadecanoyl-Diacylglycerol kinase (EC 2.7.1.107), no gene assigned.
- ATP + 1,2-Diisohexadecanoyl-sn-glycerol => ADP + 1,2-diisohexadecanoyl-sn-glycerol 3-phosphate in the cytosol. isohexadecanoyl-Diacylglycerol kinase (EC 2.7.1.107), no gene assigned.
- 24 CDPglycerol + Diglucosyl-1,2 dipalmitoylglycerol => 24 CMP + Palmitoyllipoteichoic acid (n=24), linked, unsubstituted in the cytosol. palmitoyl-lipoteichoic acid synthesis (n=24), linked, unsubstituted (EC 2.7.8.12), no gene assigned.
- 24 CDPglycerol + Diglucosyl-1,2 dimyristoylglycerol => 24 CMP + Myristoyllipoteichoic acid (n=24), linked, unsubstituted in the cytosol. myristoyl-lipoteichoic acid synthesis (n=24), linked, unsubstituted (EC 2.7.8.12), no gene assigned.
- 24 CDPglycerol + Diglucosyl-1,2 distearoylglycerol => 24 CMP + Stearoyllipoteichoic acid (n=24), linked, unsubstituted in the cytosol. stearoyl-lipoteichoic acid synthesis (n=24), linked, unsubstituted (EC 2.7.8.12), no gene assigned.
- 24 CDPglycerol + Diglucosyl-1,2 diisoheptadecanoylglycerol => 24 CMP + Isoheptadecanoyllipoteichoic acid (n=24), linked, unsubstituted in the cytosol. isoheptadecanoyl-lipoteichoic acid synthesis (n=24), linked, unsubstituted (EC 2.7.8.12), no gene assigned.
- 24 CDPglycerol + Diglucosyl-1,2 dianteisoheptadecanoylglycerol => 24 CMP + Anteisoheptadecanoyllipoteichoic acid (n=24), linked, unsubstituted in the cytosol. anteisoheptadecanoyl-lipoteichoic acid synthesis (n=24), linked, unsubstituted (EC 2.7.8.12), no gene assigned.
- 24 CDPglycerol + Diglucosyl-1,2 diisotetradecanoylglycerol => 24 CMP + Isotetradecanoyllipoteichoic acid (n=24), linked, unsubstituted in the cytosol. isotetradecanoyl-lipoteichoic acid synthesis (n=24), linked, unsubstituted (EC 2.7.8.12), no gene assigned.
- 24 CDPglycerol + Diglucosyl-1,2 diisopentadecanoylglycerol => 24 CMP + Isopentadecanoyllipoteichoic acid (n=24), linked, unsubstituted in the cytosol. isopentadecanoyl-lipoteichoic acid synthesis (n=24), linked, unsubstituted (EC 2.7.8.12), no gene assigned.
- 24 CDPglycerol + Diglucosyl-1,2 dianteisopentadecanoylglycerol => 24 CMP + Anteisopentadecanoyllipoteichoic acid (n=24), linked, unsubstituted in the cytosol. anteisopentadecanoyl-lipoteichoic acid synthesis (n=24), linked, unsubstituted (EC 2.7.8.12), no gene assigned.
- 24 CDPglycerol + Diglucosyl-1,2 diisohexadecanoylglycerol => 24 CMP + Isohexadecanoyllipoteichoic acid (n=24), linked, unsubstituted in the cytosol. isohexadecanoyl-lipoteichoic acid synthesis (n=24), linked, unsubstituted (EC 2.7.8.12), no gene assigned.
- ATP + CoA + H+ + fa1 => PPi + AMP + Iso-C14:0 CoA in the cytosol. fatty-acid--CoA ligase (Iso-C14:0) (EC 6.2.1.3), no gene assigned.
- ATP + CoA + H+ + fa4 => PPi + AMP + Anteiso-C15:0 CoA in the cytosol. fatty-acid--CoA ligase (anteiso-C15:0) (EC 6.2.1.3), no gene assigned.
- ATP + CoA + H+ + fa3 => PPi + AMP + Iso-C15:0 CoA in the cytosol. fatty-acid--CoA ligase (Iso-C15:0) (EC 6.2.1.3), no gene assigned.
- ATP + CoA + H+ + fa6 => PPi + AMP + Iso-C16:0 CoA in the cytosol. fatty-acid--CoA ligase (Iso-C16:0) (EC 6.2.1.3), no gene assigned.
- ATP + CoA + H+ + fa12 => PPi + AMP + Anteiso-C17:0 CoA in the cytosol. fatty-acid--CoA ligase (anteiso-C17:0) (EC 6.2.1.3), no gene assigned.
- ATP + CoA + H+ + fa11 => PPi + AMP + Iso-C17:0 CoA in the cytosol. fatty-acid--CoA ligase (Iso-C17:0) (EC 6.2.1.3), no gene assigned.
- S-Adenosyl-L-methionine + tRNA guanine => S-Adenosyl-homocysteine + H+ + tRNA containing N1-methylguanine in the cytosol. S-Adenosyl-L-methionine:tRNA (guanine-N1-)-methyltransferase (EC 2.1.1.31), no gene assigned.
- S-Adenosyl-L-methionine + tRNA guanine => S-Adenosyl-homocysteine + tRNA containing N7-methylguanine in the cytosol. S-Adenosyl-L-methionine:tRNA (guanine-N7-)-methyltransferase (EC 2.1.1.33), no gene assigned.
- S-Adenosyl-L-methionine + tRNA guanine => S-Adenosyl-homocysteine + H+ + tRNA containing 2'-O-methylguanosine in the cytosol. S-Adenosyl-L-methionine:tRNA (guanosine-2'-O-)-methyltransferase (EC 2.1.1.34), no gene assigned.
- H2O + Penicillin G => H+ + Benzylpenicilloic acid in the cytosol. rxn11599 (EC 3.5.2.6), no gene assigned.
- NAD + 4-(Phosphonooxy)-threonine <=> NADH + CO2 + 3-Amino-2-oxopropyl phosphate in the cytosol. 4-(phosphonooxy)threonine:NAD oxidoreductase (EC 1.1.1.262), no gene assigned.
- H2O + Plasmenylcholine => Carboxylic acid + H+ + 1-Alkenylglycerophosphocholine in the cytosol. Plasmenylcholine 2-acylhydrolase (EC 3.1.1.4), no gene assigned.
- Fe2+ + Protoporphyrin <=> Heme + 2 H+ in the cytosol. ferrochelatase, no gene assigned.
- PPi + AICAR <=> PRPP + C04051 in the cytosol. adenine phosphoribosyltransferase (EC 2.4.2.7), no gene assigned.
- H2O + Crotonyl-CoA <=> 3-Hydroxybutyryl-CoA in the cytosol. 3-Hydroxybutyryl-CoA-hydratase, no gene assigned.
- NAD + 3-Hydroxybutyryl-CoA <=> NADH + H+ + Acetoacetyl-CoA in the cytosol. 3-Hydroxybutyryl-CoA-reductase, no gene assigned.
- NADP + H+ + ferrodoxin (reduced form 4:2) <=> NADPH + ferrodoxin (oxidized form 4:2) in the cytosol. ferredoxin-NADP reductase (EC 1.18.1.2), no gene assigned.
- NADH + H+ + methylmenaquinone 7 => NAD + methymenaquinol 7 in the cytosol. NADH dehydrogenase (methylmenaquinone7 & no proton) (EC 1.6.99.3), no gene assigned.
- L-Proline + Ubiquinone-8 => H+ + 1-Pyrroline-5-carboxylate + Ubiquinol-8 in the cytosol. proline oxidase (EC 1.5.1.2), no gene assigned.
- 4-Aminobutanal + 1,3-Propanediamine + FADH2 => H2O + FAD + Spermidine in the cytosol. Spermidine dehydrogenase, no gene assigned.
- 2 Undecaprenyl-diphospho-N-acetylmuramoyl--N-acetylglucosamine-L-ala-D-glu-meso-2-6-diaminopimeloyl-D-ala-D-ala => 2 H+ + 2 Bactoprenyl diphosphate + two linked disacharide pentapeptide murein units (uncrosslinked, middle of chain) in the cytosol. Peptidoglycan subunit synthesis, no gene assigned.
- ATP + tRNA uridine + C15812 <=> PPi + AMP + C15811 + tRNA containing s2U in the cytosol. [enzyme]-S-sulfanylcysteine:tRNA-uridine sulfurtransferase(ATP-hydrolysing) (EC 2.8.1.4), no gene assigned.